Organism: Oryza sativa ssp. indica
Source: MapMan bin assignment (PLAZA 5.0)

Component MPC1 (2):
OsR498G0816077400.01, OsR498G0917292600.01

Component MPC2 (3):
OsR498G0714196000.01, OsR498G0815843700.01, OsR498G1019125600.01

MapMan bin: Lipid metabolism > fatty acid biosynthesis > citrate shuttle > MPC pyruvate carrier complex
Identifier: 5.1.1.5
Parent bin: Lipid metabolism > fatty acid biosynthesis > citrate shuttle
Child terms with annotated genes: Lipid metabolism > fatty acid biosynthesis > citrate shuttle > MPC pyruvate carrier complex > component MPC1 (2); Lipid metabolism > fatty acid biosynthesis > citrate shuttle > MPC pyruvate carrier complex > component MPC2 (3)
